Organism: Desulfoplanes formicivorans. Proteins placed by automatic annotation (unreviewed entries).

Other members. Genes: DPF_1818 (A0A194AIE4)

Pathway: phosphatidylglycerol biosynthesis (phospholipid metabolism) in Desulfoplanes formicivorans.
